DTTP biosynthesis in Aerococcus sanguinicola

Class: Pyrimidine metabolism. Proteins placed by automatic annotation (unreviewed entries).

Member: thymidylate synthase (EC 2.1.1.45). Genes: thyA (AWM72_08560, A0A0X8FCU9)
  dUMP + (6R)-5,10-methylene-5,6,7,8-tetrahydrofolate = 7,8-dihydrofolate + dTMP [RHEA:12104]
